Organism: Brevibacterium luteolum. Proteins placed by automatic annotation (unreviewed entries).

Member: purine-nucleoside phosphorylase (EC 2.4.2.1). Genes: CJ198_12780 (A0A2N6PER3)
  a purine 2'-deoxy-D-ribonucleoside + phosphate = a purine nucleobase + 2-deoxy-alpha-D-ribose 1-phosphate [RHEA:36431]

Pathway: purine nucleoside salvage (purine metabolism) in Brevibacterium luteolum.
